One subsystem of EMBL GEMs Nonomuraea coxensis DSM 45129, a genome-scale metabolic model of Nonomuraea coxensis DSM 45129: 6 reactions and 3 genes.
The model file names no subsystems; reactions are grouped by the subsystem or pathway that their identifiers have in BiGG, VMH, KEGG or MetaCyc, so a group may be only a fragment of its pathway.

- Reduced FMN + O2 + Taurine → Aminoacetaldehyde + FMN + H+ + H2O + Sulfite in the cytosol. FMNH2 dependent monooxygenase, encoded by WP_020546992.1.
- Aminoacetaldehyde + H2O + NAD+ → Glycine + 2 H+ + NADH in the cytosol. Aminoacetaldehyde oxidation, no gene assigned.
- 2 Reduced glutathione + Thiosulfate ⇌ Oxidized glutathione + Hydrogen sulfide + Sulfite in the cytosol. Thiosulfate Reductase (EC 2.8.1.3), no gene assigned.
- H2O + Bimane conjugated mycothiol (mtb) → 1D-myo-inositol 2-deoxy-D-glucopyranoside + Acetyl-cystine-bimane in the cytosol. MSHAMID, encoded by WP_020545147.1.
- Acetyl-CoA + Cys-1D-myo-inositol 2-deoxy-D-glucopyranoside → CoA + Mycothiol (reduced) in the cytosol. Mycothiol synthase, encoded by WP_020544727.1.
- 3 H2O + 3 NADP+ + Methanethiol ⇌ 4 H+ + Methanesulfonate + 3 NADPH in the cytosol. Metanesulfonate reductase  NADPH2 (EC 1.8.2.2), no gene assigned.

Genes: WP_020546992.1, WP_020545147.1, WP_020544727.1

Subsystem: Sulfur metabolism